A KEGG organism pathway
Organism: Methylobacterium sp. 4-46 (Prokaryotes > Bacteria > Alphaproteobacteria > Methylobacterium)
Derived from the reference map by orthology, which does not show that the pathway is active here.

[Reaction sequence 1 (genes listed for only part of it)]
1. UDP-N-acetyl-alpha-D-glucosamine => UDP-3-O-(3-hydroxytetradecanoyl)-N-acetylglucosamine. (3R)-3-Hydroxytetradecanoyl-[acyl-carrier protein] + UDP-N-acetyl-alpha-D-glucosamine <=> Acyl-carrier protein + UDP-3-O-(3-hydroxytetradecanoyl)-N-acetylglucosamine (R04567, EC 2.3.1.129). Catalysed by UDP-N-acetylglucosamine acyltransferase: M446_0643.
2. UDP-3-O-(3-hydroxytetradecanoyl)-N-acetylglucosamine => UDP-3-O-(3-hydroxytetradecanoyl)-D-glucosamine. UDP-3-O-(3-hydroxytetradecanoyl)-N-acetylglucosamine + H2O <=> UDP-3-O-(3-hydroxytetradecanoyl)-D-glucosamine + Acetate (R04587, EC 3.5.1.108). Catalysed by UDP-3-O-[3-hydroxymyristoyl] N-acetylglucosamine deacetylase: M446_3203, M446_6696.
3. UDP-3-O-(3-hydroxytetradecanoyl)-D-glucosamine => UDP-2,3-bis(3-hydroxytetradecanoyl)glucosamine. UDP-3-O-(3-hydroxytetradecanoyl)-D-glucosamine + (3R)-3-Hydroxytetradecanoyl-[acyl-carrier protein] <=> UDP-2,3-bis(3-hydroxytetradecanoyl)glucosamine + Acyl-carrier protein (R04550, EC 2.3.1.191). Catalysed by UDP-3-O-[3-hydroxymyristoyl] glucosamine N-acyltransferase: M446_0641.
4. UDP-2,3-bis(3-hydroxytetradecanoyl)glucosamine => Lipid X. UDP-2,3-bis(3-hydroxytetradecanoyl)glucosamine + H2O <=> UMP + Lipid X (R04549, EC 3.6.1.54). Catalysed by UDP-2,3-diacylglucosamine hydrolase: M446_0644.
5. UDP-2,3-bis(3-hydroxytetradecanoyl)glucosamine + Lipid X => Lipid A disaccharide. UDP-2,3-bis(3-hydroxytetradecanoyl)glucosamine + Lipid X <=> UDP + Lipid A disaccharide (R04606, EC 2.4.1.182). Catalysed by lipid-A-disaccharide synthase: M446_0645.
6. Lipid A disaccharide => 2,3,2'3'-Tetrakis(3-hydroxytetradecanoyl)-D-glucosaminyl-1,6-beta-D-glucosamine 1,4'-bisphosphate. ATP + Lipid A disaccharide <=> ADP + 2,3,2'3'-Tetrakis(3-hydroxytetradecanoyl)-D-glucosaminyl-1,6-beta-D-glucosamine 1,4'-bisphosphate (R04657, EC 2.7.1.130). Catalysed by tetraacyldisaccharide 4'-kinase: M446_6829.
7. 2,3,2'3'-Tetrakis(3-hydroxytetradecanoyl)-D-glucosaminyl-1,6-beta-D-glucosamine 1,4'-bisphosphate => 3-Deoxy-D-manno-octulosonyl-lipid IV(A). 2,3,2'3'-Tetrakis(3-hydroxytetradecanoyl)-D-glucosaminyl-1,6-beta-D-glucosamine 1,4'-bisphosphate + CMP-3-deoxy-D-manno-octulosonate <=> 3-Deoxy-D-manno-octulosonyl-lipid IV(A) + CMP (R04658, EC 2.4.99.12). Catalysed by 3-deoxy-D-manno-octulosonic-acid transferase: M446_6828.
8. 3-Deoxy-D-manno-octulosonyl-lipid IV(A) => KDO2-lipid IVA. 3-Deoxy-D-manno-octulosonyl-lipid IV(A) + CMP-3-deoxy-D-manno-octulosonate <=> KDO2-lipid IVA + CMP (R05074, EC 2.4.99.13). Catalysed by 3-deoxy-D-manno-octulosonic-acid transferase: M446_6828.
9. KDO2-lipid IVA => Lauroyl-KDO2-lipid IV(A). Dodecanoyl-[acyl-carrier protein] + KDO2-lipid IVA <=> Lauroyl-KDO2-lipid IV(A) + Acyl-carrier protein (R05146, EC 2.3.1.241). Catalysed by Kdo2-lipid IVA lauroyltransferase/acyltransferase: M446_4861.
10. Lauroyl-KDO2-lipid IV(A) => KDO2-lipid A. Reaction R05075. No gene is listed for this step.

[Further reactions]
- Lipid IVB => Deacyl-lipid IVB. Lipid IVB + H2O <=> Deacyl-lipid IVB + (R)-3-Hydroxymyristic acid (R12198, EC 3.1.1.-). Catalysed by lipid A 3-O-deacylase: M446_2009.
- 2,3,2'3'-Tetrakis(3-hydroxytetradecanoyl)-D-glucosaminyl-1,6-beta-D-glucosamine 1,4'-bisphosphate => Deacyl-lipid IVA. 2,3,2'3'-Tetrakis(3-hydroxytetradecanoyl)-D-glucosaminyl-1,6-beta-D-glucosamine 1,4'-bisphosphate + H2O <=> Deacyl-lipid IVA + (R)-3-Hydroxymyristic acid (R12199, EC 3.1.1.-). Catalysed by lipid A 3-O-deacylase: M446_2009.
- Octadecanoyl-[acyl-carrier protein] + H. pylori KDO2-lipid IVA <=> Stearoyl-KDO2-lipid IVA + Acyl-carrier protein (R12193, EC 2.3.1.-). Catalysed by Kdo2-lipid IVA lauroyltransferase/acyltransferase: M446_4861.
- 3-Deoxy-D-manno-octulosonyl-lipid IV(A) + CMP-3-deoxy-D-manno-octulosonate <=> Di[3-deoxy-D-manno-octulosonyl]-lipid IV(A) + CMP (R06285, EC 2.4.99.13). Catalysed by 3-deoxy-D-manno-octulosonic-acid transferase: M446_6828.

[Compounds on the reference map, across all species]
UDP-N-acetyl-alpha-D-glucosamine; D-Ribulose 5-phosphate; Acyl-carrier protein; D-Arabinose 5-phosphate; 3-Deoxy-D-manno-octulosonate; CMP-3-deoxy-D-manno-octulosonate; 3-Deoxy-D-manno-octulosonate 8-phosphate; UDP-2,3-bis(3-hydroxytetradecanoyl)glucosamine; UDP-3-O-(3-hydroxytetradecanoyl)-N-acetylglucosamine; Lipid X; 2,3,2'3'-Tetrakis(3-hydroxytetradecanoyl)-D-glucosaminyl-1,6-beta-D-glucosamine 1,4'-bisphosphate; Lipid A disaccharide; Dodecanoyl-[acyl-carrier protein]; Sedoheptulose 7-phosphate; Tetradecanoyl-[acp]; UDP-3-O-(3-hydroxytetradecanoyl)-D-glucosamine; 3-Deoxy-D-manno-octulosonyl-lipid IV(A); KDO2-lipid IVA; KDO2-lipid A; Lauroyl-KDO2-lipid IV(A); ADP-D-glycero-beta-D-manno-heptose; ADP-L-glycero-beta-D-manno-heptose; D-glycero-beta-D-manno-Heptose 7-phosphate; D-glycero-beta-D-manno-Heptose 1-phosphate; D-glycero-beta-D-manno-Heptose 1,7-bisphosphate; 4-O-Phospho-alpha-Kdo-(2->6)-lipid IVA; D-glycero-alpha-D-manno-Heptose 7-phosphate; D-glycero-alpha-D-manno-Heptose 1,7-bisphosphate; D-glycero-alpha-D-manno-Heptose 1-phosphate; GDP-D-glycero-alpha-D-manno-heptose

The pathway described above: Lipopolysaccharide biosynthesis - Methylobacterium sp. 4-46
KEGG pathway met00540
Class: Metabolism > Glycan biosynthesis and metabolism
